Pentose and glucuronate interconversion in Niallia endozanthoxylica

Class: Carbohydrate metabolism. Proteins placed by automatic annotation (unreviewed entries).

Member: glucuronate isomerase (EC 5.3.1.12). Genes: uxaC (F4V44_14700, A0A5J5HRI8)
  D-glucuronate = D-fructuronate [RHEA:13049]
  aldehydo-D-galacturonate = keto-D-tagaturonate [RHEA:27702]
